Spermidine biosynthesis in Cyanobacterium aponinum PCC 10605

Class: Amine and polyamine biosynthesis. Proteins placed by automatic annotation (unreviewed entries).

Sub-pathway: spermidine from putrescine
Step 1 of 1: spermidine synthase (EC 2.5.1.16); thermospermine synthase (EC 2.5.1.79). Genes: speE (Cyan10605_1694, K9Z4Y2)
  S-adenosyl 3-(methylsulfanyl)propylamine + putrescine = S-methyl-5'-thioadenosine + spermidine + H(+) [RHEA:12721]
  S-adenosyl 3-(methylsulfanyl)propylamine + spermidine = thermospermine + S-methyl-5'-thioadenosine + H(+) [RHEA:30515]
